Organism: Brassica oleracea
Source: MapMan bin assignment (PLAZA 5.0)

Genes assigned to this bin (7):
BolC3t14068H, BolC3t20619H, BolC4t23445H, BolC4t26121H, BolC6t36706H, BolC6t37054H, BolC8t47495H

MapMan bin: Protein biosynthesis > aminoacyl-tRNA synthetase activities > cysteine-tRNA ligase
Identifier: 17.2.5
Parent bin: Protein biosynthesis > aminoacyl-tRNA synthetase activities
